Target: Ano3
Organism: Mus musculus (translated from human by orthology)
Evidence: text mining, prediction, high-throughput screens or automatic expansion of pathway diagrams; not curated as such by hand
Identifier: A2AHL1
Protein name: Anoctamin-3

Text-mined or predicted regulation:
- Transcription factors without a cited paper, each regulates transcription of Ano3: Cebpa, Egr1, Foxa1, Gata2, Sox2, Stat1 [PAZAR, DoRothEA confidence D]; Cebpb, Ep300, Fos, Gtf2b, Jun, Jund, Max, Prdm1, Rad21 [ENCODE-distal]; Ctcf [ENCODE-distal, PAZAR, DoRothEA confidence D]; Nr1h2 [ReMap, DoRothEA confidence D]